One subsystem of EMBL GEMs Alcanivorax nanhaiticus 19 m 6, a genome-scale metabolic model of Alcanivorax nanhaiticus 19 m 6: 4 reactions and 7 genes.
The model file names no subsystems; reactions are grouped by the subsystem or pathway that their identifiers have in BiGG, VMH, KEGG or MetaCyc, so a group may be only a fragment of its pathway.

1. Amidase, EC 3.5.1.4
   H2O + Acetamide → Acetate + Ammonium  (cytosol)
   Genes: WP_035230569.1 or WP_035232094.1

2. Choline dehydrogenase, EC 1.1.1.1
   Choline + NAD+ → Betaine aldehyde + H+ + NADH  (cytosol)
   Genes: WP_035230879.1 or WP_035233470.1 or WP_035235017.1

3. D amino acid oxidase, EC 1.4.3.3
   D-Alanine + H2O + O2 → Hydrogen peroxide + Ammonium + Pyruvate  (cytosol)
   Genes: WP_035234363.1

4. G glutamyltransferase, EC 2.3.2.2
   L-Alanine + Reduced glutathione → Cys-Gly + 5 L Glutamyl L alanine  (cytosol)
   Genes: WP_052041613.1

Genes: WP_035230569.1, WP_035232094.1, WP_035230879.1, WP_035233470.1, WP_035235017.1, WP_035234363.1, WP_052041613.1

Subsystem: Other Amino Acid Metabolism